Phytohormone action > brassinosteroid > perception and signal transduction > receptor complex > signalling protein kinase (BSK)
Zea mays, MapMan bin assignment (MapMan store resource 537)

Identifier: 11.3.2.1.4
Parent bin: Phytohormone action > brassinosteroid > perception and signal transduction > receptor complex

Genes assigned to this bin (9):
LOC100282637, LOC100278982, LOC100286004, LOC100192584, LOC100280241, LOC100192644, LOC100273485, LOC103637689, LOC100282511
